Aradu.BWJ69 targets
Arachis duranensis, PlantRegMap

Method: promoter motif matches that lie in conserved elements or pass the FunTFBS conservation filter

Targets with a functional binding site (FunTFBS) (39):
Aradu.194H8, Aradu.1V1PL, Aradu.4S1PR, Aradu.5H5FX, Aradu.5Q6G4, Aradu.62LIU, Aradu.7F2I3, Aradu.8B2M9, Aradu.A984U, Aradu.B1CQK, Aradu.CZ6VC, Aradu.D5E95, Aradu.HTZ83, Aradu.I8CUJ, Aradu.JE1YV, Aradu.JI08P, Aradu.JWG0R, Aradu.K9GUH, Aradu.KBI7E, Aradu.LD7BF, Aradu.ML7MC, Aradu.N7IXY, Aradu.N8WG9, Aradu.NL01W, Aradu.QUJ7R,
Aradu.SA2NE, Aradu.SKT0V, Aradu.TI2CX, Aradu.TVK0N, Aradu.U9X75, Aradu.UHX2I, Aradu.VIQ9S, Aradu.VJ0DE, Aradu.W0IFK, Aradu.W8L28, Aradu.XL7MB, Aradu.XSU71, Aradu.ZCP8X, Aradu.ZM0JI

Targets with a motif in a conserved element (124):
Aradu.UBT3K, Aradu.VK4A9, Aradu.ECQ2V, Aradu.315HW, Aradu.HVH96, Aradu.J4U39, Aradu.U974Q, Aradu.07WE5, Aradu.XC9IS, Aradu.EN5VX, Aradu.VX49E, Aradu.F52UG, Aradu.IW0YD, Aradu.WVF2I, Aradu.5RZ6C, Aradu.HA492, Aradu.P2MZP, Aradu.6T7PL, Aradu.V6AQA, Aradu.LM0V3, Aradu.69JAE, Aradu.458VC, Aradu.R25G5, Aradu.1GZ32, Aradu.MJ6W7,
Aradu.R47ZE, Aradu.0NR0Q, Aradu.H49WY, Aradu.21NS7, Aradu.NXM6F, Aradu.T3D4F, Aradu.USI0I, Aradu.GF1M7, Aradu.970KM, Aradu.B11ZS, Aradu.X4JYD, Aradu.1F75T, Aradu.B0N2H, Aradu.X2T4X, Aradu.F1MD3, Aradu.1J25G, Aradu.989RR, Aradu.HSQ50, Aradu.UW0WF, Aradu.10YCG, Aradu.G67LK, Aradu.Q1RX9, Aradu.GY2KP, Aradu.57IAM, Aradu.LFN02,
Aradu.1P54C, Aradu.60TXP, Aradu.3C7HF, Aradu.F5N4R, Aradu.FF8NM, Aradu.17DUP, Aradu.59N99, Aradu.PN9TC, Aradu.9IB3C, Aradu.XF675, Aradu.26X49, Aradu.5FG59, Aradu.JL4FG, Aradu.040F3, Aradu.ISN1L, Aradu.9TG4T, Aradu.GTY35, Aradu.S0K8G, Aradu.NG08K, Aradu.WDS9Z, Aradu.U4Z04, Aradu.V45SG, Aradu.V94FJ, Aradu.Z0RM4, Aradu.QAZ4U,
Aradu.M140C, Aradu.U838H, Aradu.GFR4D, Aradu.NZ3D5, Aradu.QC3TD, Aradu.GQR5U, Aradu.EIL53, Aradu.4RF4M, Aradu.X7DKB, Aradu.98SCD, Aradu.6011J, Aradu.H6U2A, Aradu.B6367, Aradu.30K9R, Aradu.T3IMA, Aradu.SEI0N, Aradu.I72JM, Aradu.T8X2H, Aradu.WMI1L, Aradu.D36RX, Aradu.8X6B9, Aradu.RS6VM, Aradu.KI06N, Aradu.V17TH, Aradu.MG98U,
Aradu.3DA1Q, Aradu.15WFY, Aradu.LQ6UQ, Aradu.5Z56U, Aradu.52LGA, Aradu.X1TYZ, Aradu.2194I, Aradu.Y8XMT, Aradu.GZX2G, Aradu.WR10B, Aradu.NG5IQ, Aradu.SL6TQ, Aradu.PM5NX, Aradu.QB0HM, Aradu.B0A4N, Aradu.L25DZ, Aradu.X91C4, Aradu.W8DHG, Aradu.73JAV, Aradu.4K13K, Aradu.PU6SR, Aradu.11KMG, Aradu.W8K8D, Aradu.V2ISN
